# Phytohormone action > strigolactone > perception and signal transduction

Organism: Spirodela polyrhiza
Source: MapMan bin assignment (PLAZA 5.0)

Phytohormone action > strigolactone > perception and signal transduction > receptor protein (D14) (1):
- Spipo2G0098600

Phytohormone action > strigolactone > perception and signal transduction > signal transducer (MAX2) (1):
- Spipo8G0053800

Phytohormone action > strigolactone > perception and signal transduction > signal modulator (SMXL) (7):
Spipo12G0052200, Spipo12G0059700, Spipo16G0000600, Spipo23G0035200, Spipo5G0003000, Spipo5G0008300, Spipo6G0065600

Phytohormone action > strigolactone > perception and signal transduction > signal transducer (KUF1) (1):
Spipo5G0076800

Phytohormone action > strigolactone > perception and signal transduction > signal transducer (DLK2) (1):
Spipo8G0032400

Identifier: 11.9.2
Parent bin: Phytohormone action > strigolactone
Child terms with annotated genes: Phytohormone action > strigolactone > perception and signal transduction > receptor protein (D14) (1); Phytohormone action > strigolactone > perception and signal transduction > signal transducer (MAX2) (1); Phytohormone action > strigolactone > perception and signal transduction > signal modulator (SMXL) (7); Phytohormone action > strigolactone > perception and signal transduction > signal transducer (KUF1) (1); Phytohormone action > strigolactone > perception and signal transduction > signal transducer (DLK2) (1)
